Organism: Erigeron canadensis
Source: MapMan bin assignment (PLAZA 5.0)

Genes assigned to this bin (2):
- ECA247G0932
- ECA248G1873

MapMan bin: Protein homeostasis > proteolysis > metallopeptidase activities > FtsH endopeptidase activities > FtsH mitochondrial protease complexes > FtsH3/10 matrix-AAA protease heterodimers > component Fts3/10
Identifier: 19.4.5.8.1.2.1
Parent bin: Protein homeostasis > proteolysis > metallopeptidase activities > FtsH endopeptidase activities > FtsH mitochondrial protease complexes > FtsH3/10 matrix-AAA protease heterodimers
